Organism: Cucumis sativus
Source: MapMan bin assignment (MapMan store resource 536)

Chloroplast-tRNA adenosine deaminase (1):
csav3_5g033800

MapMan bin: RNA processing > organelle machinery > RNA modification > A-to-I RNA editing
Identifier: 16.6.2.3
Parent bin: RNA processing > organelle machinery > RNA modification
Child terms with annotated genes: RNA processing > organelle machinery > RNA modification > A-to-I RNA editing > chloroplast-tRNA adenosine deaminase (1)
